AMP biosynthesis via salvage pathway in Paramesorhizobium deserti

Class: Purine metabolism. Proteins placed by automatic annotation (unreviewed entries).

Sub-pathway: AMP from ADP
Step 1 of 1: adenylate kinase (EC 2.7.4.3). Genes: adk (ATN84_09535, A0A135HWL5)
  AMP + ATP = 2 ADP [RHEA:12973]

Sub-pathway: AMP from adenine
Step 1 of 1: adenine phosphoribosyltransferase (EC 2.4.2.7). Genes: apt (ATN84_11835, A0A135HU60)
  AMP + diphosphate = 5-phospho-alpha-D-ribose 1-diphosphate + adenine [RHEA:16609]
